Fatty Acid Degradation in Pseudospirillum japonicum DSM 7165
Subsystem of EMBL GEMs Pseudospirillum japonicum DSM 7165, a genome-scale metabolic model of Pseudospirillum japonicum DSM 7165. It holds 3 reactions and 3 genes.
The model file names no subsystems; reactions are grouped by the subsystem or pathway that their identifiers have in BiGG, VMH, KEGG or MetaCyc, so a group may be only a fragment of its pathway.

1. Acyl-CoA dehydrogenase (butanoyl-CoA) (ACOAD1), EC 1.3.99.2
   Crotonoyl-CoA + H+ + NADH -> Butanoyl-CoA + NAD+  (cytosol)
   Genes: WP_093310596.1

2. Acyl-CoA dehydrogenase (hexanoyl-CoA) (ACOAD2), EC 1.3.1.44
   H+ + Trans-Hex-2-enoyl-CoA + NADH -> Hexanoyl-CoA (n-C6:0CoA) + NAD+  (cytosol)
   Genes: WP_093310596.1

3. Fatty acid  CoA ligase  tetradecanoate (FACOAL140)
   ATP + CoA + Tetradecanoate (n-C14:0) -> AMP + Diphosphate + Tetradecanoyl-CoA (n-C14:0CoA)  (cytosol)
   Genes: WP_093310584.1 or WP_093311606.1

Genes: WP_093310596.1, WP_093310584.1, WP_093311606.1